# Stenotrophomonas indicatrix DAI2m/c

Carbohydrate-active enzymes of this genome, by CAZy family (locus or protein name [GenBank protein]).
Taxonomy ID: 2045451
Lineage: cellular organisms; Bacteria; Pseudomonadati; Pseudomonadota; Gammaproteobacteria; Lysobacterales; Lysobacteraceae; Stenotrophomonas
Glycoside Hydrolases (GH) in 43 proteins; GlycosylTransferases (GT) in 37 proteins; Polysaccharide Lyases (PL) in 2 proteins; Carbohydrate Esterases (CE) in 6 proteins; Auxiliary Activitys (AA) in 1 proteins; Carbohydrate-Binding Modules (CBM) in 13 proteins

GH2 (1): ACEF39_001870 [XFC38860.1]
GH3 (5): ACEF39_002088 [XFC39077.1]; ACEF39_003089 (NagZ) [XFC40046.1]; ACEF39_000368 [XFC37403.1]; ACEF39_002083 [XFC39072.1]; ACEF39_002423 [XFC39407.1]
GH5 (1): ACEF39_001183 [XFC38193.1]
GH13 (3): ACEF39_002070 [XFC39060.1]; ACEF39_001027 [XFC38039.1]; ACEF39_001022 [XFC38034.1]
GH15 (1): ACEF39_003288 [XFC40241.1]
GH18 (1): ACEF39_002916 [XFC39878.1]
GH19 (1): ACEF39_002490 [XFC39466.1]
GH20 (1): ACEF39_003560 [XFC40510.1]
GH23 (3): ACEF39_000439 [XFC37474.1]; ACEF39_001461 [XFC38468.1]; ACEF39_003544 [XFC40494.1]
GH23+CBM50 (2): ACEF39_002972 [XFC39931.1]; ACEF39_000874 [XFC37891.1]
GH31+CBM32+CBM51 (1): ACEF39_004000 [XFC40941.1]
GH37 (1): ACEF39_001142 (TreA) [XFC38154.1]
GH43 (1): ACEF39_002081 [XFC39071.1]
GH43+CBM91 (2): ACEF39_000039 [XFC37089.1]; ACEF39_002084 [XFC39073.1]
GH67 (1): ACEF39_002086 [XFC39075.1]
GH73 (1): ACEF39_001984 (FlgJ) [XFC38974.1]
GH92 (3): ACEF39_001865 [XFC38855.1]; ACEF39_002236 [XFC39221.1]; ACEF39_003479 [XFC40429.1]
GH97 (1): ACEF39_001024 [XFC38036.1]
GH102 (1): ACEF39_000133 [XFC37183.1]
GH103 (2): ACEF39_003581 (MltB) [XFC40531.1]; ACEF39_004183 [XFC41113.1]
GH104 (2): ACEF39_004233 [XFC41162.1]; ACEF39_004240 [XFC41168.1]
GH109 (1): ACEF39_003998 [XFC40939.1]
GH144 (1): ACEF39_002783 [XFC39752.1]
GH186 (1): ACEF39_000060 [XFC37110.1]
GHnc (3): ACEF39_002502 [XFC39477.1]; ACEF39_000172 [XFC37222.1]; ACEF39_003981 [XFC40923.1]
GT1 (1): ACEF39_004130 [XFC41070.1]
GT2 (9): ACEF39_000523 [XFC37558.1]; ACEF39_004094 [XFC41035.1]; ACEF39_003301 [XFC40254.1]; ACEF39_003674 (MdoH) [XFC40624.1]; ACEF39_002819 (PgaC) [XFC39786.1]; ACEF39_004139 [XFC41079.1]; ACEF39_003174 [XFC40131.1]; ACEF39_003735 [XFC40682.1]; ACEF39_000579 [XFC37614.1]
GT2+GTnc (1): ACEF39_003220 [XFC40177.1]
GT4 (6): ACEF39_000521 [XFC37556.1]; ACEF39_003477 [XFC40427.1]; ACEF39_002946 [XFC39905.1]; ACEF39_003304 [XFC40257.1]; ACEF39_003302 [XFC40255.1]; ACEF39_000841 [XFC37868.1]
GT9 (1): ACEF39_000882 [XFC37898.1]
GT19 (1): ACEF39_001289 (LpxB) [XFC38299.1]
GT20 (1): ACEF39_003289 (OtsA) [XFC40242.1]
GT28 (1): ACEF39_000639 (MurG) [XFC37672.1]
GT30 (1): ACEF39_003473 (WaaA) [XFC40423.1]
GT41 (1): ACEF39_000742 [XFC37774.1]
GT51 (4): ACEF39_003175 (MtgA) [XFC40132.1]; ACEF39_003219 (MrcB) [XFC40176.1]; ACEF39_003142 (PbpC) [XFC40099.1]; ACEF39_003374 [XFC40326.1]
GT105 (1): ACEF39_003308 [XFC40261.1]
GT119 (3): ACEF39_000638 (FtsW) [XFC37671.1]; ACEF39_003587 (RodA) [XFC40537.1]; ACEF39_003583 (RodA) [XFC40533.1]
GT121 (2): ACEF39_003476 [XFC40426.1]; ACEF39_003736 [XFC40683.1]
GTnc (3): ACEF39_000578 [XFC37613.1]; ACEF39_000524 [XFC37559.1]; ACEF39_003306 [XFC40259.1]
PL6 (1): ACEF39_003196 [XFC40153.1]
PL17 (1): ACEF39_003197 [XFC40154.1]
CE4+GH153 (1): ACEF39_002818 (PgaB) [XFC39785.1]
CE9 (2): ACEF39_003554 (NagA) [XFC40504.1]; ACEF39_004005 [XFC40946.1]
CE11 (1): ACEF39_000645 (LpxC) [XFC37677.1]
CE12 (1): ACEF39_000043 [XFC37093.1]
CE20 (1): ACEF39_002085 [XFC39074.1]
AA10+CBM73 (1): ACEF39_004053 [XFC40994.1]
CBM12+GH18 (1): ACEF39_000563 [XFC37598.1]
CBM32 (2): ACEF39_001807 [XFC38798.1]; ACEF39_002779 [XFC39748.1]
CBM50 (3): ACEF39_003831 [XFC40777.1]; ACEF39_001572 [XFC38570.1]; ACEF39_003741 [XFC40688.1]